Phospholipid metabolism in Spirosoma oryzae

Class: Lipid metabolism. Proteins placed by automatic annotation (unreviewed entries).

Member: acyl phosphate:glycerol-3-phosphate acyltransferase (EC 2.3.1.275). Genes: plsY (CLV58_10257, A0A2T0TI69)
  an acyl phosphate + sn-glycerol 3-phosphate = a 1-acyl-sn-glycero-3-phosphate + phosphate [RHEA:34075]
Member: phosphate acyltransferase (EC 2.3.1.274). Genes: plsX (CLV58_10297, A0A2T0TIA6)
  a fatty acyl-[ACP] + phosphate = an acyl phosphate + holo-[ACP] [RHEA:42292]
